DNA replication in Amycolatopsis balhimycina DSM 5908

Class: Genetic information processing. Proteins placed by automatic annotation (unreviewed entries).

Member: ribonucleoside-diphosphate reductase (EC 1.17.4.1). Genes: DMA12_48450 (A0A428VUG9), DMA12_10275 (A0A428WU64)
  a 2'-deoxyribonucleoside 5'-diphosphate + [thioredoxin]-disulfide + H2O = a ribonucleoside 5'-diphosphate + [thioredoxin]-dithiol [RHEA:23252]
